IMP biosynthesis via de novo pathway in Glycomyces harbinensis

Class: Purine metabolism. Proteins placed by automatic annotation (unreviewed entries).

Sub-pathway: IMP from 5-formamido-1-(5-phospho-D-ribosyl)imidazole-4-carboxamide
Step 1 of 1: IMP cyclohydrolase (EC 3.5.4.10); phosphoribosylaminoimidazolecarboxamide formyltransferase (EC 2.1.2.3). Genes: purH (SAMN05216270_104308, A0A1G6VCB4)
  IMP + H2O = 5-formamido-1-(5-phospho-D-ribosyl)imidazole-4-carboxamide [RHEA:18445]
  (6R)-10-formyltetrahydrofolate + 5-amino-1-(5-phospho-beta-D-ribosyl)imidazole-4-carboxamide = 5-formamido-1-(5-phospho-D-ribosyl)imidazole-4-carboxamide + (6S)-5,6,7,8-tetrahydrofolate [RHEA:22192]

Sub-pathway: N(1)-(5-phospho-D-ribosyl)glycinamide from 5-phospho-alpha-D-ribose 1-diphosphate
Step 1 of 2: amidophosphoribosyltransferase (EC 2.4.2.14). Genes: purF (SAMN05216270_105114, A0A1G6VT23)
  5-phospho-beta-D-ribosylamine + L-glutamate + diphosphate = 5-phospho-alpha-D-ribose 1-diphosphate + L-glutamine + H2O [RHEA:14905]
Step 2 of 2: phosphoribosylamine--glycine ligase (EC 6.3.4.13). Genes: purD (SAMN05216270_105121, A0A1G6VTK3)
  5-phospho-beta-D-ribosylamine + glycine + ATP = N(1)-(5-phospho-beta-D-ribosyl)glycinamide + ADP + phosphate + H(+) [RHEA:17453]

Sub-pathway: N(2)-formyl-N(1)-(5-phospho-D-ribosyl)glycinamide from N(1)-(5-phospho-D-ribosyl)glycinamide (10-formyl THF route)
Step 1 of 1: phosphoribosylglycinamide formyltransferase 1 (EC 2.1.2.2). Genes: purN (SAMN05216270_104305, A0A1G6VAM0)
  N(1)-(5-phospho-beta-D-ribosyl)glycinamide + (6R)-10-formyltetrahydrofolate = N(2)-formyl-N(1)-(5-phospho-beta-D-ribosyl)glycinamide + (6S)-5,6,7,8-tetrahydrofolate + H(+) [RHEA:15053]

Sub-pathway: 5-amino-1-(5-phospho-D-ribosyl)imidazole from N(2)-formyl-N(1)-(5-phospho-D-ribosyl)glycinamide
Step 1 of 2: phosphoribosylformylglycinamidine synthase (EC 6.3.5.3). Genes: purL (SAMN05216270_105117, A0A1G6VSX0), purS (SAMN05216270_105119, A0A1G6VVJ4)
  N(2)-formyl-N(1)-(5-phospho-beta-D-ribosyl)glycinamide + L-glutamine + ATP + H2O = 2-formamido-N(1)-(5-O-phospho-beta-D-ribosyl)acetamidine + L-glutamate + ADP + phosphate + H(+) [RHEA:17129]
Step 1 of 2: phosphoribosylformylglycinamidine synthase (EC 6.3.5.3); glutaminase (EC 3.5.1.2). Genes: purQ (SAMN05216270_105118, A0A1G6VSZ0)
  N(2)-formyl-N(1)-(5-phospho-beta-D-ribosyl)glycinamide + L-glutamine + ATP + H2O = 2-formamido-N(1)-(5-O-phospho-beta-D-ribosyl)acetamidine + L-glutamate + ADP + phosphate + H(+) [RHEA:17129]
  L-glutamine + H2O = L-glutamate + NH4(+) [RHEA:15889]
Step 2 of 2: phosphoribosylformylglycinamidine cyclo-ligase (EC 6.3.3.1). Genes: purM (SAMN05216270_105113, A0A1G6VV30)
  2-formamido-N(1)-(5-O-phospho-beta-D-ribosyl)acetamidine + ATP = 5-amino-1-(5-phospho-beta-D-ribosyl)imidazole + ADP + phosphate + H(+) [RHEA:23032]

Sub-pathway: 5-amino-1-(5-phospho-D-ribosyl)imidazole-4-carboxylate from 5-amino-1-(5-phospho-D-ribosyl)imidazole (N5-CAIR route)
Step 1 of 2: 5-(carboxyamino)imidazole ribonucleotide synthase (EC 6.3.4.18). Genes: purK (SAMN05216270_11078, A0A1G6Z6I1)
  5-amino-1-(5-phospho-beta-D-ribosyl)imidazole + hydrogencarbonate + ATP = 5-carboxyamino-1-(5-phospho-D-ribosyl)imidazole + ADP + phosphate + 2 H(+) [RHEA:19317]
Step 2 of 2: 5-(carboxyamino)imidazole ribonucleotide mutase (EC 5.4.99.18). Genes: purE (SAMN05216270_11079, A0A1G6Z6A5)
  5-carboxyamino-1-(5-phospho-D-ribosyl)imidazole + H(+) = 5-amino-1-(5-phospho-D-ribosyl)imidazole-4-carboxylate [RHEA:13193]

Sub-pathway: 5-amino-1-(5-phospho-D-ribosyl)imidazole-4-carboxamide from 5-amino-1-(5-phospho-D-ribosyl)imidazole-4-carboxylate
Step 1 of 2: phosphoribosylaminoimidazolesuccinocarboxamide synthase (EC 6.3.2.6). Genes: purC (SAMN05216270_102130, A0A1G6SL22)
  5-amino-1-(5-phospho-D-ribosyl)imidazole-4-carboxylate + L-aspartate + ATP = (2S)-2-[5-amino-1-(5-phospho-beta-D-ribosyl)imidazole-4-carboxamido]succinate + ADP + phosphate + 2 H(+) [RHEA:22628]

Sub-pathway: formate from 10-formyl-5,6,7,8-tetrahydrofolate
Step 1 of 1: formyltetrahydrofolate deformylase (EC 3.5.1.10). Genes: purU (SAMN05216270_102339, A0A1G6SW52)
  (6R)-10-formyltetrahydrofolate + H2O = (6S)-5,6,7,8-tetrahydrofolate + formate + H(+) [RHEA:19833]
